# Non-alcoholic fatty liver disease - Eptesicus fuscus (big brown bat)
KEGG pathway efus04932
Organism: Eptesicus fuscus (big brown bat) (Eukaryotes > Animals > Mammals > Chiroptera)
Genes are placed on KEGG's reference pathway by orthology. The organism may not use every step.
Class: Human Diseases > Endocrine and metabolic disease

Interactions and regulation (reference wiring, genes placed by orthology)
* TNF activates TNFRSF1A.
* TNFRSF1A indirectly activates NFKB1/RELA.
* NFKB1/RELA induces expression of IL6.
* IL6 activates IL6R.
* IL6R indirectly induces expression of SOCS3.
* SOCS3 inhibits IRS1/IRS2.
* IRS1/IRS2 activates PIK3CA group (PIK3CA, PIK3CD, PIK3CB, PIK3R3, PIK3R2, PIK3R1).
* PIK3CA group indirectly activates AKT2/AKT3/AKT1.
* AKT2/AKT3/AKT1 inhibits GSK3A/GSK3B by phosphorylation.
* INS activates INSR.
* INSR activates IRS1/IRS2.
* LEP activates LEPR.
* LEPR indirectly activates PRKAA2 group (PRKAA2, PRKAA1, PRKAB1, PRKAB2, PRKAG1, PRKAG3, PRKAG2, 103292057 [PRKAG]).
* D-Glucose activates MLXIPL/MLXIP/MLX.
* MLXIPL/MLXIP/MLX induces expression of PKLR.
* NR1H3 binds RXRA.
* The complex of NR1H3 + RXRA induces expression of SREBF1.
* ADIPOQ activates ADIPOR2/ADIPOR1/103302877 [ADIPOR].
* ADIPOQ indirectly activates PPARA.
* ADIPOR2/ADIPOR1/103302877 [ADIPOR] indirectly activates PRKAA2 group.
* PPARA binds RXRA.
* Fatty acid indirectly activates PPARA, CDC42/103286714 [CDC42]/103289160 [CDC42], RAC1, TNF, ERN1 and EIF2AK3.
* Fatty acid activates FASLG.
* TNF indirectly activates MAPK10/MAPK8/MAPK9.
* MAPK10/MAPK8/MAPK9 activates ITCH by phosphorylation.
* ITCH indirectly activates CASP8.
* CASP8 activates BID.
* BID indirectly activates 103291881 [CYC] group (103291881 [CYC], 103292869 [CYC], 103300565 [CYC], 103303075 [CYC], 103305670 [CYC], 129150288 [CYC]).
* 103291881 [CYC] group indirectly activates CASP3 and CASP7.
* RAC1 activates MAP3K11.
* MAP3K11 indirectly activates MAPK10/MAPK8/MAPK9.
* MAPK10/MAPK8/MAPK9 activates FOS/JUN.
* CDC42/103286714 [CDC42]/103289160 [CDC42] activates MAP3K11.
* EIF2AK3 phosphorylates EIF2S1.
* EIF2S1 activates ATF4.
* ATF4 activates DDIT3.
* DDIT3 activates BCL2L11.
* BCL2L11 activates BAX.
* ERN1 activates TRAF2 and XBP1.
* XBP1 induces expression of CEBPA.
* TRAF2 activates MAP3K5 and IKBKB.
* MAP3K5 activates MAPK10/MAPK8/MAPK9.
* IKBKB activates NFKB1/RELA.
* NFKB1/RELA induces expression of IL1A/IL1B and TNF.
* FASLG activates FAS.
* FAS indirectly activates CASP8.

Genes
* SDHA (103305131): succinate dehydrogenase [ubiquinone] flavoprotein subunit, mitochondrial [K00234; EC 1.3.5.1]
* SDHB (103292010): succinate dehydrogenase [ubiquinone] iron-sulfur subunit, mitochondrial [K00235; EC 1.3.5.1]
* SDHC (103296482): succinate dehydrogenase (ubiquinone) cytochrome b560 subunit [K00236]
* SDHD (103293785): succinate dehydrogenase (ubiquinone) membrane anchor subunit [K00237]
* 103295874: cytochrome b-c1 complex subunit Rieske, mitochondrial [K00411; EC 7.1.1.8]
* 103302658: ubiquinol-cytochrome c reductase cytochrome c1 subunit [K00413]
* 129152151: ubiquinol-cytochrome c reductase core subunit 1 [K00414]
* 103285725: ubiquinol-cytochrome c reductase core subunit 2 [K00415]
* 103296194: ubiquinol-cytochrome c reductase core subunit 2 [K00415]
* 103294778: ubiquinol-cytochrome c reductase subunit 6 [K00416]
* 103292328: ubiquinol-cytochrome c reductase subunit 7 [K00417]
* 103286820: ubiquinol-cytochrome c reductase subunit 8 [K00418]
* 103286861: ubiquinol-cytochrome c reductase subunit 9 [K00419]
* 129149321: ubiquinol-cytochrome c reductase subunit 9 [K00419]
* 103294287: ubiquinol-cytochrome c reductase subunit 10 [K00420]
* 103296613: ubiquinol-cytochrome c reductase subunit 10 [K00420]
* PIK3CA (103286747): phosphatidylinositol 4,5-bisphosphate 3-kinase catalytic subunit alpha isoform [K00922; EC 2.7.1.153]
* PIK3CD (103295411): phosphatidylinositol 4,5-bisphosphate 3-kinase catalytic subunit delta isoform isoform X1 [K00922; EC 2.7.1.153]
* PIK3CB (103296140): phosphatidylinositol 4,5-bisphosphate 3-kinase catalytic subunit beta isoform isoform X1 [K00922; EC 2.7.1.153]
* BAX (103297647): apoptosis regulator BAX isoform X1 [K02159]
* CASP3 (103295435): caspase-3 isoform X1 [K02187; EC 3.4.22.56]
* 103284432: cytochrome c oxidase subunit 4 [K02263]
* 103285584: cytochrome c oxidase subunit 4 [K02263]
* 103300183: cytochrome c oxidase subunit 5a [K02264]
* 103299655: cytochrome c oxidase subunit 5b [K02265]
* 103287257: cytochrome c oxidase subunit 6a [K02266]
* 103296315: cytochrome c oxidase subunit 6a [K02266]
* 103284512: cytochrome c oxidase subunit 6b [K02267]
* 103297033: cytochrome c oxidase subunit 6b [K02267]
* 103304194: cytochrome c oxidase subunit 6b [K02267]
* 103292313: cytochrome c oxidase subunit 6c [K02268]
* 103292495: cytochrome c oxidase subunit 6c [K02268]
* 103284530: cytochrome c oxidase subunit 7a [K02270]
* 103286326: cytochrome c oxidase subunit 7a [K02270]
* 103302764: cytochrome c oxidase subunit 7a [K02270]
* COX7A2L (103305440): cytochrome c oxidase subunit 7a [K02270]
* 129147386: cytochrome c oxidase subunit 7a [K02270]
* 103284939: cytochrome c oxidase subunit 7b [K02271]
* 103291503: cytochrome c oxidase subunit 7b [K02271]
* 103300104: cytochrome c oxidase subunit 7b [K02271]
* 103303650: cytochrome c oxidase subunit 7b [K02271]
* 103305247: cytochrome c oxidase subunit 7c [K02272]
* 103302033: cytochrome c oxidase subunit 8 [K02273]
* NFKB1 (103299786): nuclear factor NF-kappa-B p105 subunit [K02580]
* PIK3R3 (103294784): phosphatidylinositol 3-kinase regulatory subunit gamma [K02649]
* PIK3R2 (103299551): phosphatidylinositol 3-kinase regulatory subunit beta [K02649]
* PIK3R1 (103305161): phosphatidylinositol 3-kinase regulatory subunit alpha isoform X1 [K02649]
* GSK3B (103290720): glycogen synthase kinase-3 beta isoform X3 [K03083; EC 2.7.11.26]
* TNF (103300478): tumor necrosis factor isoform X1 [K03156]
* TNFRSF1A (103289002): tumor necrosis factor receptor superfamily member 1A [K03158]
* TRAF2 (103295968): TNF receptor-associated factor 2 [K03173; EC 2.3.2.27]
* EIF2S1 (103283643): eukaryotic translation initiation factor 2 subunit 1 [K03237]
* NDUFS1 (103289372): NADH-ubiquinone oxidoreductase 75 kDa subunit, mitochondrial isoform X1 [K03934; EC 7.1.1.2]
* NDUFS2 (103296479): NADH dehydrogenase [ubiquinone] iron-sulfur protein 2, mitochondrial isoform X1 [K03935; EC 7.1.1.2]
* NDUFS3 (103290824): NADH dehydrogenase [ubiquinone] iron-sulfur protein 3, mitochondrial [K03936; EC 7.1.1.2]
* NDUFS4 (103298065): NADH dehydrogenase (ubiquinone) Fe-S protein 4 [K03937]
* NDUFS5 (103294758): NADH dehydrogenase (ubiquinone) Fe-S protein 5 [K03938]
* NDUFS6 (103305114): NADH dehydrogenase (ubiquinone) Fe-S protein 6 [K03939]
* NDUFS7 (103294303): NADH dehydrogenase [ubiquinone] iron-sulfur protein 7, mitochondrial [K03940; EC 7.1.1.2]
* NDUFS8 (103290913): NADH dehydrogenase [ubiquinone] iron-sulfur protein 8, mitochondrial [K03941; EC 7.1.1.2]
* NDUFV1 (103290917): NADH dehydrogenase [ubiquinone] flavoprotein 1, mitochondrial [K03942; EC 7.1.1.2]
* NDUFV2 (103302793): NADH dehydrogenase [ubiquinone] flavoprotein 2, mitochondrial isoform X2 [K03943; EC 7.1.1.2]
* NDUFV3 (103289795): NADH dehydrogenase (ubiquinone) flavoprotein 3 [K03944]
* 103294284: NADH dehydrogenase (ubiquinone) flavoprotein 3 [K03944]
* NDUFA2 (103289819): NADH dehydrogenase (ubiquinone) 1 alpha subcomplex subunit 2 [K03946]
* COXFA4L2 (103292455): NADH dehydrogenase (ubiquinone) 1 alpha subcomplex subunit 4 [K03948]
* COXFA4 (103292462): NADH dehydrogenase (ubiquinone) 1 alpha subcomplex subunit 4 [K03948]
* 129150466: NADH dehydrogenase (ubiquinone) 1 alpha subcomplex subunit 4 [K03948]
* NDUFA5 (103302628): NADH dehydrogenase (ubiquinone) 1 alpha subcomplex subunit 5 [K03949]
* 129151982: NADH dehydrogenase (ubiquinone) 1 alpha subcomplex subunit 5 [K03949]
* NDUFA6 (103288813): NADH dehydrogenase (ubiquinone) 1 alpha subcomplex subunit 6 [K03950]
* NDUFA7 (103295034): NADH dehydrogenase (ubiquinone) 1 alpha subcomplex subunit 7 [K03951]
* NDUFA8 (103295689): NADH dehydrogenase (ubiquinone) 1 alpha subcomplex subunit 8 [K03952]
* NDUFA9 (103288039): NADH dehydrogenase (ubiquinone) 1 alpha subcomplex subunit 9 [K03953]
* NDUFA10 (103283240): NADH dehydrogenase (ubiquinone) 1 alpha subcomplex subunit 10 [K03954]
* NDUFAB1 (103296208): NADH dehydrogenase (ubiquinone) 1 alpha/beta subcomplex 1, acyl-carrier protein [K03955]
* NDUFA11 (103294196): NADH dehydrogenase (ubiquinone) 1 alpha subcomplex subunit 11 [K03956]
* NDUFB1 (103292282): NADH dehydrogenase (ubiquinone) 1 beta subcomplex subunit 1 [K03957]
* NDUFB2 (103294086): NADH dehydrogenase (ubiquinone) 1 beta subcomplex subunit 2 [K03958]
* NDUFB3 (103290543): NADH dehydrogenase (ubiquinone) 1 beta subcomplex subunit 3 [K03959]
* NDUFB4 (103290726): NADH dehydrogenase (ubiquinone) 1 beta subcomplex subunit 4 [K03960]
* 103293052: NADH dehydrogenase (ubiquinone) 1 beta subcomplex subunit 4 [K03960]
* NDUFB5 (103286755): NADH dehydrogenase (ubiquinone) 1 beta subcomplex subunit 5 [K03961]
* NDUFB6 (103286487): NADH dehydrogenase (ubiquinone) 1 beta subcomplex subunit 6 [K03962]
* NDUFB7 (103301047): NADH dehydrogenase (ubiquinone) 1 beta subcomplex subunit 7 [K03963]
* NDUFB8 (103288479): NADH dehydrogenase (ubiquinone) 1 beta subcomplex subunit 8 [K03964]
* 103287589: NADH dehydrogenase (ubiquinone) 1 beta subcomplex subunit 9 [K03965]
* NDUFB10 (103290590): NADH dehydrogenase (ubiquinone) 1 beta subcomplex subunit 10 [K03966]
* 103284888: NADH dehydrogenase (ubiquinone) 1 subunit C1 [K03967]
* NDUFC1 (103290417): NADH dehydrogenase (ubiquinone) 1 subunit C1 [K03967]
* NDUFC2 (103293626): NADH dehydrogenase (ubiquinone) 1 subunit C2 [K03968]
* ATF4 (103288848): cyclic AMP-dependent transcription factor ATF-4 [K04374]
* FOS (103283560): protein c-Fos [K04379]
* IL1A (103303238): interleukin-1 alpha [K04383]
* FASLG (103289966): tumor necrosis factor ligand superfamily member 6 [K04389]
* FAS (103296397): tumor necrosis factor receptor superfamily member 6 [K04390]
* RAC1 (103299146): ras-related C3 botulinum toxin substrate 1 isoform X1 [K04392]
* 103286714: cell division control protein 42 homolog [K04393]
* 103289160: LOW QUALITY PROTEIN: cell division control protein 42 homolog [K04393]
* CDC42 (103291971): cell division control protein 42 homolog isoform X1 [K04393]
* CASP7 (103288572): caspase-7 isoform X1 [K04397; EC 3.4.22.60]
* CASP8 (103290541): caspase-8 [K04398; EC 3.4.22.61]
* MAP3K11 (103290985): mitogen-activated protein kinase kinase kinase 11 isoform X1 [K04419; EC 2.7.11.25]
* MAP3K5 (103305290): mitogen-activated protein kinase kinase kinase 5 isoform X2 [K04426; EC 2.7.11.25]
* MAPK10 (103287875): mitogen-activated protein kinase 10 isoform X1 [K04440; EC 2.7.11.24]
* MAPK8 (103292821): mitogen-activated protein kinase 8 isoform X1 [K04440; EC 2.7.11.24]
* MAPK9 (103301660): mitogen-activated protein kinase 9 isoform X2 [K04440; EC 2.7.11.24]
* MAPK14 (103295508): mitogen-activated protein kinase 14 isoform X3 [K04441; EC 2.7.11.24]
* MAPK13 (103295577): mitogen-activated protein kinase 13 [K04441; EC 2.7.11.24]
* MAPK12 (103298650): mitogen-activated protein kinase 12 [K04441; EC 2.7.11.24]
* MAPK11 (103298707): mitogen-activated protein kinase 11 isoform X1 [K04441; EC 2.7.11.24]
* JUN (103284067): transcription factor Jun [K04448]
* DDIT3 (103292464): DNA damage-inducible transcript 3 protein [K04452]
* AKT2 (103284312): RAC-beta serine/threonine-protein kinase isoform X2 [K04456; EC 2.7.11.1]
* AKT3 (103293483): RAC-gamma serine/threonine-protein kinase [K04456; EC 2.7.11.1]
* AKT1 (103301793): RAC-alpha serine/threonine-protein kinase isoform X1 [K04456; EC 2.7.11.1]
* IL1B (103303246): interleukin-1 beta [K04519]
* INS (103303257): insulin [K04526]
* INSR (103295001): insulin receptor isoform X1 [K04527; EC 2.7.10.1]
* SOCS3 (103298250): suppressor of cytokine signaling 3 [K04696]
* BID (103303807): BH3-interacting domain death agonist isoform X3 [K04726]
* RELA (103291087): transcription factor p65 isoform X1 [K04735]
* IL6R (103299022): interleukin-6 receptor subunit alpha isoform X2 [K05055]
* LEPR (103284097): leptin receptor [K05062]
* IL6 (103292051): interleukin-6 [K05405]
* LEP (103297344): leptin [K05424]
* ITCH (103293360): E3 ubiquitin-protein ligase Itchy homolog isoform X1 [K05632; EC 2.3.2.26]
* IRS2 (103288306): insulin receptor substrate 2 isoform X4 [K07187]
* SREBF1 (103299391): sterol regulatory element-binding protein 1 isoform X1 [K07197]
* PRKAA2 (103284058): 5'-AMP-activated protein kinase catalytic subunit alpha-2 [K07198; EC 2.7.11.31]
* PRKAA1 (103298839): 5'-AMP-activated protein kinase catalytic subunit alpha-1 isoform X1 [K07198; EC 2.7.11.31]
* PRKAB1 (103287096): 5'-AMP-activated protein kinase subunit beta-1 [K07199]
* PRKAB2 (103298845): 5'-AMP-activated protein kinase subunit beta-2 isoform X1 [K07199]
* PRKAG1 (103285258): 5'-AMP-activated protein kinase subunit gamma-1 isoform X2 [K07200]
* PRKAG3 (103289309): 5'-AMP-activated protein kinase subunit gamma-3 isoform X1 [K07200]
* 103292057: 5'-AMP-activated protein kinase, regulatory gamma subunit [K07200]
* PRKAG2 (103301776): 5'-AMP-activated protein kinase subunit gamma-2 [K07200]
* IKBKB (103288179): inhibitor of nuclear factor kappa-B kinase subunit beta [K07209; EC 2.7.11.10]
* PPARA (103298643): peroxisome proliferator-activated receptor alpha [K07294]
* ADIPOQ (103295149): adiponectin [K07296]
* ADIPOR2 (103296721): adiponectin receptor protein 2 [K07297]
* 103302877: adiponectin receptor [K07297]
* ADIPOR1 (103302927): adiponectin receptor protein 1 isoform X2 [K07297]
* 103288678: cytochrome P450 2E1 [K07415; EC 1.14.14.-]
* RXRA (103295987): retinoic acid receptor RXR-alpha isoform X1 [K08524]
* PPARG (103295703): peroxisome proliferator-activated receptor gamma [K08530]
* NR1H3 (103290835): liver X receptor alpha [K08536]
* 103291881: cytochrome c [K08738]
* 103292869: cytochrome c [K08738]
* 103300565: cytochrome c [K08738]
* 103303075: cytochrome c [K08738]
* 103305670: cytochrome c [K08738]
* 129150288: cytochrome c [K08738]
* GSK3A (103303211): glycogen synthase kinase-3 alpha [K08822; EC 2.7.11.26]
* ERN1 (103293136): serine/threonine-protein kinase/endoribonuclease IRE1 [K08852; EC 2.7.11.1, 3.1.26.-]
* EIF2AK3 (103297430): eukaryotic translation initiation factor 2-alpha kinase 3 isoform X1 [K08860; EC 2.7.11.1]
* XBP1 (103286875): X box-binding protein 1 [K09027]
* CEBPA (103284477): CCAAT/enhancer binding protein (C/EBP), alpha [K09055]
* MLXIPL (103286039): MAX-like protein X [K09113]
* MLXIP (103287226): MAX-like protein X [K09113]
* MLX (103293087): MAX-like protein X [K09113]
* 129150475: interleukin-8-like [K10030]
* CXCL8 (129150773): interleukin-8 [K10030]
* NDUFB11 (103296413): NADH dehydrogenase (ubiquinone) 1 beta subcomplex subunit 11 [K11351]
* NDUFA12 (103288993): NADH dehydrogenase (ubiquinone) 1 alpha subcomplex subunit 12 [K11352]
* NDUFA13 (103299506): NADH dehydrogenase (ubiquinone) 1 alpha subcomplex subunit 13 [K11353]
* PKLR (103298891): pyruvate kinase PKLR [K12406; EC 2.7.1.40]
* TGFB1 (103284692): transforming growth factor beta-1 proprotein [K13375]
* IRS1 (103289256): insulin receptor substrate 1 [K16172]
* BCL2L11 (103302915): bcl-2-like protein 11 isoform X1 [K16341]
